Chromatin organisation > DNA methylation > ROS1-mediated DNA demethylation > regulatory factor (MEM1)
Musa acuminata, MapMan bin assignment (PLAZA 5.0)

Identifier: 12.5.3.3
Parent bin: Chromatin organisation > DNA methylation > ROS1-mediated DNA demethylation

Genes assigned to this bin (1):
- Ma04_g00660
